Citric Acid Cycle in Kushneria marisflavi SW32
Subsystem of EMBL GEMs Kushneria marisflavi SW32, a genome-scale metabolic model of Kushneria marisflavi SW32. It holds 14 reactions and 19 genes.
The model file names no subsystems; reactions are grouped by the subsystem or pathway that their identifiers have in BiGG, VMH, KEGG or MetaCyc, so a group may be only a fragment of its pathway.

- CoA + S Succinyldihydrolipoamide → Succinyl-CoA + Dihydrolipoamide in the cytosol. Oxoglutarate dehydrogenase (dihydrolipoamide S-succinyltransferase) (EC 2.3.1.61), encoded by WP_086899269.1.
- ATP + CoA + Succinate ⇌ ADP + Phosphate + Succinyl-CoA in the cytosol. Succinyl-CoA synthetase (ADP-forming) (EC 6.2.1.5), encoded by WP_086899266.1 and WP_086899267.1.
- Fumarate + H2O ⇌ L-Malate in the cytosol. Fumarase (EC 4.2.1.2), encoded by WP_086899910.1 or WP_086901492.1.
- L-Malate + NAD+ ⇌ H+ + NADH + Oxaloacetate in the cytosol. Malate dehydrogenase (EC 1.1.1.37), encoded by WP_086899971.1.
- Acetyl-CoA + H2O + Oxaloacetate → Citrate + CoA + H+ in the cytosol. Citrate synthase (EC 2.3.3.3), encoded by WP_086899274.1.
- Citrate ⇌ Isocitrate in the cytosol. Aconitase (EC 4.2.1.3), encoded by WP_086900904.1.
- Cis-Aconitate + H2O ⇌ Isocitrate in the cytosol. Aconitase (half-reaction B, Isocitrate hydro-lyase) (EC 4.2.1.3), encoded by WP_086900232.1 or WP_086900904.1.
- Isocitrate + NADP+ ⇌ 2-Oxoglutarate + CO2 + NADPH in the cytosol. Isocitrate dehydrogenase (NADP) (EC 1.1.1.42), encoded by WP_086900633.1 or WP_086901231.1.
- 2-Oxoglutarate + CoA + NAD+ → CO2 + NADH + Succinyl-CoA in the cytosol. 2-Oxogluterate dehydrogenase (EC 2.3.1.61), encoded by WP_086899268.1 and WP_086899269.1 and WP_086899270.1.
- Citrate ⇌ Cis-Aconitate + H2O in the cytosol. Aconitase (half-reaction A, Citrate hydro-lyase) (EC 4.2.1.3), encoded by WP_086900232.1 or WP_086900904.1.
- Citrate → Acetate + Oxaloacetate in the cytosol. Citrate lyase (EC 4.1.3.6), encoded by WP_086901734.1.
- L-Malate + Ubiquinone-8 → Oxaloacetate + Ubiquinol-8 in the cytosol. Malate dehydrogenase (ubiquinone 8 as acceptor), encoded by WP_086901090.1.
- L-Malate + Menaquinone 8 → Menaquinol 8 + Oxaloacetate in the cytosol. Malate dehydrogenase (menaquinone 8 as acceptor), encoded by WP_086901090.1.
- FADH2 + Fumarate → FAD + Succinate in the cytosol. Succinate dehydrogenase (EC 1.3.5.1), encoded by WP_086623473.1 and WP_086899271.1 and WP_086899272.1 and WP_086899273.1.

Genes: WP_086900904.1, WP_086900232.1, WP_086899269.1, WP_086899268.1, WP_086899270.1, WP_086901734.1, WP_086899274.1, WP_086899910.1, WP_086901492.1, WP_086900633.1, WP_086901231.1, WP_086899971.1, WP_086901090.1, WP_086623473.1, WP_086899271.1, WP_086899272.1, WP_086899273.1, WP_086899266.1, WP_086899267.1